Organism: Limnobaculum zhutongyuii. Proteins placed by automatic annotation (unreviewed entries).

Sub-pathway: FAD from FMN
Step 1 of 1: FAD synthase (EC 2.7.7.2); riboflavin kinase (EC 2.7.1.26). Genes: EKN56_14170 (A0A411WMR5)
  FMN + ATP + H(+) = FAD + diphosphate [RHEA:17237]
  riboflavin + ATP = FMN + ADP + H(+) [RHEA:14357]

Pathway: FAD biosynthesis (cofactor biosynthesis) in Limnobaculum zhutongyuii.
